AGORA2 Bifidobacterium asteroides DSM 20089: Lysine metabolism
Organism: Bifidobacterium asteroides DSM 20089
5 reactions and 4 genes.

1. L-2-Amino-6-oxopimelate conversion to 2,3,4,5-Tetrahydrodipicolinate (spontaneous)
   L-2-Amino-6-oxopimelate -> H2O + H+ + 2,3,4,5-Tetrahydrodipicolinate  (cytosol)

2. tetrahydrodipicolinate succinylase, EC 2.3.1.117
   H2O + Succinyl-CoA + 2,3,4,5-Tetrahydrodipicolinate -> CoA + N-Succinyl-2-L-amino-6-oxoheptanedioate  (cytosol)
   Genes: dapD

3. succinyl-diaminopimelate desuccinylase, EC 3.5.1.18
   H2O + N-Succinyl-LL-2,6-diaminoheptanedioate -> LL-2,6-Diaminoheptanedioate + Succinate  (cytosol)
   Genes: dapE

4. diaminopimelate epimerase, EC 5.1.1.7
   LL-2,6-Diaminoheptanedioate <-> meso-2,6-Diaminoheptanedioate  (cytosol)
   Genes: dapF

5. diaminopimelate decarboxylase, EC 4.1.1.20
   meso-2,6-Diaminoheptanedioate + H+ -> CO2 + L-lysine  (cytosol)
   Genes: BA20089_RS06625

Genes: BA20089_RS06625, dapF, dapE, dapD